Pathway: D-Amino acid metabolism - Fusobacterium animalis 7_1
KEGG pathway fne00470
Organism: Fusobacterium animalis 7_1 (Prokaryotes > Bacteria > Fusobacteriota > Fusobacterium)
Projected from a reference pathway through KEGG orthologs, so not all of it need apply to this organism.
Class: Metabolism > Metabolism of other amino acids

Staphylopine biosynthesis, L-histidine => staphylopine (module M00949, complete in this genome)
1. L-Histidine <=> D-Histidine (R12313, EC 5.1.1.24). Catalysed by histidine racemase: FSDG_02337.
2. D-Histidine => (2S)-2-Amino-4-{[(1R)-1-carboxy-2-(1H-imidazol-4-yl)ethyl]amino}butanoate. S-Adenosyl-L-methionine + D-Histidine <=> (2S)-2-Amino-4-{[(1R)-1-carboxy-2-(1H-imidazol-4-yl)ethyl]amino}butanoate + 5'-Methylthioadenosine (R12341, EC 2.5.1.152). Catalysed by histidine 2-aminobutanoyltransferase: FSDG_01138.
3. (2S)-2-Amino-4-{[(1R)-1-carboxy-2-(1H-imidazol-4-yl)ethyl]amino}butanoate => Staphylopine. Staphylopine + NADP+ + H2O <=> (2S)-2-Amino-4-{[(1R)-1-carboxy-2-(1H-imidazol-4-yl)ethyl]amino}butanoate + Pyruvate + NADPH + H+ (R12237, EC 1.5.1.52). Catalysed by staphylopine/pseudopaline/yersinopine dehydrogenase: FSDG_01139.

Further reactions
* L-Arginine <=> D-Arginine (R00567, EC 5.1.1.10). Catalysed by amino-acid racemase: FSDG_01210.
* L-Alanine <=> D-Alanine (R00401, EC 5.1.1.1). Catalysed by alanine racemase: FSDG_01050, FSDG_01780.
* D-Alanine => D-Alanyl-D-alanine. ATP + 2 D-Alanine <=> ADP + Orthophosphate + D-Alanyl-D-alanine (R01150, EC 6.3.2.4). Catalysed by D-alanine-D-alanine ligase: FSDG_01766.
* L-Glutamine <=> D-Glutamine (R00579, EC 5.1.1.10). Catalysed by amino-acid racemase: FSDG_01210.
* D-Glutamine => D-Glutamate. D-Glutamine + H2O <=> D-Glutamate + Ammonia (R01579, EC 3.5.1.2). Catalysed by glutaminase: FSDG_01297.
* D-Glutamate => UDP-N-acetylmuramoyl-L-alanyl-D-glutamate. ATP + UDP-N-acetylmuramoyl-L-alanine + D-Glutamate <=> ADP + Orthophosphate + UDP-N-acetylmuramoyl-L-alanyl-D-glutamate (R02783, EC 6.3.2.9). Catalysed by UDP-N-acetylmuramoylalanine--D-glutamate ligase: FSDG_01762.
* N-Acetyl-D-glutamate <=> N-Acetyl-L-glutamate (R13097, EC 5.1.1.25). Catalysed by L-Ala-D/L-Glu epimerase / N-acetyl-D-glutamate racemase: FSDG_01540.
* L-Glutamate <=> D-Glutamate (R00260, EC 5.1.1.3). Catalysed by glutamate racemase: FSDG_00604, FSDG_01802.
* L-Serine <=> D-Serine (R00589, EC 5.1.1.10). Catalysed by amino-acid racemase: FSDG_01210.
* D-Serine <=> Pyruvate. D-Serine <=> Pyruvate + Ammonia (R00221, EC 4.3.1.18). Catalysed by D-serine dehydratase: FSDG_00997.
* L-Ornithine <=> D-Ornithine (R00672, EC 5.1.1.10). Catalysed by amino-acid racemase: FSDG_01210.
* L-Cysteine <=> D-Cysteine (R00903, EC 5.1.1.10). Catalysed by amino-acid racemase: FSDG_01210.
* L-Lysine <=> D-Lysine (R00460, EC 5.1.1.10). Catalysed by amino-acid racemase: FSDG_01210.
* D-Lysine <=> (2R,5S)-2,5-Diaminohexanoate (R02852, EC 5.4.3.3). Catalysed by beta-lysine 5,6-aminomutase alpha subunit: FSDG_01978; beta-lysine 5,6-aminomutase beta subunit: FSDG_01979.
* Pseudopaline + NADP+ + H2O <=> N-[(3S)-3-Amino-3-carboxypropyl]-L-histidine + 2-Oxoglutarate + NADPH + H+ (R13703). Catalysed by staphylopine/pseudopaline/yersinopine dehydrogenase: FSDG_01139.

Modules complete in this genome
* Staphylopine biosynthesis, L-histidine => staphylopine (M00949)
